MapMan bin: Vesicle trafficking > anterograde trafficking > vesicle tethering > TRAPP-I tethering complex
Species: Solanum lycopersicum
Database: MapMan bin assignment (MapMan store resource 539)
Identifier: 22.1.3.1
Parent bin: Vesicle trafficking > anterograde trafficking > vesicle tethering
Child terms with annotated genes: Vesicle trafficking > anterograde trafficking > vesicle tethering > TRAPP-I tethering complex > component TRAPPC1/BET5 (1); Vesicle trafficking > anterograde trafficking > vesicle tethering > TRAPP-I tethering complex > component TRAPPC2/TRS20 (1); Vesicle trafficking > anterograde trafficking > vesicle tethering > TRAPP-I tethering complex > component TRAPPC3/BET3 (2); Vesicle trafficking > anterograde trafficking > vesicle tethering > TRAPP-I tethering complex > component TRAPPC4/TRS23 (1); Vesicle trafficking > anterograde trafficking > vesicle tethering > TRAPP-I tethering complex > component TRAPPC5/TRS31 (1); Vesicle trafficking > anterograde trafficking > vesicle tethering > TRAPP-I tethering complex > component TRAPPC6/TRS33 (1)

Vesicle trafficking > anterograde trafficking > vesicle tethering > TRAPP-I tethering complex > component TRAPPC1/BET5 (1):
- LOC101258922 (trafficking protein particle complex subunit 1-like)

Vesicle trafficking > anterograde trafficking > vesicle tethering > TRAPP-I tethering complex > component TRAPPC2/TRS20 (1):
Solyc06g068030

Vesicle trafficking > anterograde trafficking > vesicle tethering > TRAPP-I tethering complex > component TRAPPC3/BET3 (2):
- LOC101243746 (uncharacterized LOC101243746)
- LOC101243742 (trafficking protein particle complex subunit 3-like)

Vesicle trafficking > anterograde trafficking > vesicle tethering > TRAPP-I tethering complex > component TRAPPC4/TRS23 (1):
LOC101249127

Vesicle trafficking > anterograde trafficking > vesicle tethering > TRAPP-I tethering complex > component TRAPPC5/TRS31 (1):
LOC101257356

Vesicle trafficking > anterograde trafficking > vesicle tethering > TRAPP-I tethering complex > component TRAPPC6/TRS33 (1):
- LOC101264318 (uncharacterized LOC101264318)
